MapMan bin: Solute transport > carrier-mediated transport > MOP superfamily
Species: Lotus japonicus
Database: MapMan bin assignment (PLAZA 5.0)
Identifier: 24.2.4
Parent bin: Solute transport > carrier-mediated transport
Child terms with annotated genes: Solute transport > carrier-mediated transport > MOP superfamily > MATE family (72); Solute transport > carrier-mediated transport > MOP superfamily > lipid-linked oligosaccharide transporter (RFT) (2)

Solute transport > carrier-mediated transport > MOP superfamily > MATE family (72):
Lj6g0002396, Lj1g0021171, Lj5g0028069, Lj3g0004103, Lj1g0027778, Lj3g0006259, LjContig00049g0011307, Lj3g0020091, Lj2g0002867, Lj2g0028063, Lj6g0027629, Lj2g0013942, Lj2g0022219, Lj3g0028227, Lj4g0000275, Lj2g0002874, Lj5g0020449, Lj5g0009109, Lj2g0025640, LjContig00412g0017010, Lj2g0015026, Lj5g0023251, Lj3g0019680, LjContig00081g0002219, Lj1g0001235,
Lj2g0016323, Lj2g0011533, Lj4g0007477, Lj2g0006812, LjContig00238g0018044, Lj3g0025542, LjContig00049g0025635, Lj5g0004792, Lj1g0012612, Lj6g0001467, Lj3g0021956, Lj2g0014320, Lj1g0012851, Lj5g0008361, Lj2g0021827, Lj3g0027159, Lj1g0023054, Lj4g0006263, Lj4g0016285, Lj2g0027199, Lj4g0015064, Lj2g0009969, Lj2g0020550, Lj2g0014491, Lj5g0020639,
Lj3g0027694, Lj1g0001053, Lj5g0013285, Lj3g0020514, Lj1g0014349, Lj1g0008555, Lj3g0019102, Lj2g0024304, Lj2g0028155, LjContig00408g0011239, Lj6g0010485, Lj2g0013570, Lj4g0007378, Lj2g0020520, LjContig00049g0026376, Lj1g0010656, Lj4g0020156, Lj5g0004306, Lj1g0003837, Lj1g0018995, Lj3g0024143, Lj3g0019531

Solute transport > carrier-mediated transport > MOP superfamily > lipid-linked oligosaccharide transporter (RFT) (2):
Lj3g0015680, Lj3g0020155
